Siroheme biosynthesis in Acidilobus saccharovorans 345-15

Class: Porphyrin-containing compound metabolism. Proteins placed by automatic annotation (unreviewed entries).

Sub-pathway: sirohydrochlorin from precorrin-2
Step 1 of 1: precorrin-2 dehydrogenase (EC 1.3.1.76). Genes: ASAC_0114 (D9PZN4)
  precorrin-2 + NAD(+) = sirohydrochlorin + NADH + 2 H(+) [RHEA:15613]
